Organism: Cucumis sativus

Inferred computationally, by protein orthology, from the curated rice pathway; names of forms and residue numbers follow that pathway's proteins.

Steps, following the curated links (steps without a link are placed after those that make their inputs):

1. Fructose 1,6-bisphosphate <=> dihydroxyacetone phosphate + glyceraldehyde 3-phosphate [cytosol]
Inputs: F1,6PP
Outputs: DHAP + GA3P
Compartment: cytosol
Catalysed by: fructose-bisphosphate aldolase, fructose-bisphosphate aldolase activity (EC 4.1.2.13)
Where:
  F1,6PP = beta-D-fructofuranose 1,6-bisphosphate(4-)
  DHAP = glycerone phosphate(2-)
  GA3P = D-glyceraldehyde 3-phosphate(2-)
  fructose-bisphosphate aldolase = any of LOC101209429
Next: step 2
Leads on, in another pathway, to: Fructose-bisphosphatase; D-glyceraldehyde 3-phosphate <=> dihydroxyacetone phosphate

2. D-glyceraldehyde 3-phosphate + NAD+ + orthophosphate <=> 1,3-bisphospho-D-glycerate + NADH + H+ [cytosol]
Inputs: GA3P + NAD+ + Pi
Outputs: 1,3BPG + NADH + H+
Compartment: cytosol
Catalysed by: Homologues of glyceraldehyde-3-phosphate dehydrogenase (LOC_OS08G03290.1), glyceraldehyde-3-phosphate dehydrogenase (NAD+) (phosphorylating) activity (EC 1.2.1.12)
Where:
  1,3BPG = 3-phosphonato-D-glyceroyl phosphate(4-)
  Homologues of glyceraldehyde-3-phosphate dehydrogenase (LOC_OS08G03290.1) = any of LOC101213319, LOC101214545, LOC101213074
Next: step 3
Leads on, in another pathway, to: 1,3-bisphospho-D-glycerate + ADP <=> 3-phosphoglycerate + ATP; Fructose 1,6-bisphosphate <=> dihydroxyacetone phosphate + glyceraldehyde 3-phosphate

3. 1,3-bisphospho-D-glycerate + ADP <=> 3-phosphoglycerate + ATP [cytosol]
Inputs: 1,3BPG + ADP
Outputs: 3PG + ATP
Compartment: cytosol
Catalysed by: phosphoglycerate kinase, phosphoglycerate kinase activity (EC 2.7.2.3)
Where:
  3PG = 3-phosphonato-D-glycerate(3-)
  phosphoglycerate kinase = any of LOC101215513
Leads on, in another pathway, to: Glyceraldehyde-3-phosphate dehydrogenase (NAD(P)) (phosphorylating)

4. alpha-D-glucose 6-phosphate <=> fructose-6-phosphate [cytosol]
Inputs: G6P
Outputs: Fru(6)P
Compartment: cytosol
Catalysed by: glucose 6-phosphate isomerases, glucose-6-phosphate isomerase activity (EC 5.3.1.9)
Where:
  G6P = alpha-D-glucose 6-phosphate(2-)
  Fru(6)P = beta-D-fructofuranose 6-phosphate(2-)
  glucose 6-phosphate isomerases = any of LOC101217944, LOC101222586
Follows, from another pathway: Phosphoglucomutase

Members (7): LOC101209429, LOC101213074, LOC101213319, LOC101214545, LOC101215513, LOC101217944, LOC101222586

Name of the pathway: Cytosolic glycolysis
Plant Reactome R-CSA-1119570; GO: glycolytic process (GO:0006096)

Parent pathway: Carbohydrate metabolism